Oxidoreductases: acting on paired donors, with incorporation or reduction of molecular oxygen. The oxygen incorporated need not be derived from O2 (EC 1.14) in the metabolic network rhea_ASPFU of Aspergillus fumigatus (strain ATCC MYA-4609 / CBS 101355 / FGSC A1100 / Af293) (Neosartorya fumigata)

- kynurenine 3-monooxygenase: NADP(+) + 3-hydroxy-L-kynurenine + H2O <=> NADPH + H(+) + L-kynurenine + O2 [generic compartment 1]. Genes: bna4. EC 1.14.13.9
- tyrosinase: 2 L-dopa + O2 <=> 2 L-dopaquinone + 2 H2O [generic compartment 1]. Genes: tyr1. EC 1.14.18.1
- L-ornithine N(5)-monooxygenase [NAD(P)H]: NADP(+) + N(5)-hydroxy-L-ornithine + H2O <=> NADPH + O2 + L-ornithine [generic compartment 1]. Genes: sidA. EC 1.14.13.196
- L-ornithine N(5)-monooxygenase [NAD(P)H]: NADH + O2 + L-ornithine <=> NAD(+) + N(5)-hydroxy-L-ornithine + H2O [generic compartment 1]. Genes: sidA. EC 1.14.13.196
- sterol 22-desaturase: ergosta-5,7,22,24(28)-tetraen-3beta-ol + NADP(+) + 2 H2O <=> 5-dehydroepisterol + NADPH + H(+) + O2 [generic compartment 1]. Genes: erg5. EC 1.14.19.41
- deoxyhypusine monooxygenase: [eIF5A protein]-deoxyhypusine + AH2 + O2 <=> [eIF5A protein]-hypusine + A + H2O [generic compartment 1]. Genes: AFUA_2G05490. EC 1.14.99.29
- squalene monooxygenase: reduced [NADPH--hemoprotein reductase] + squalene + O2 <=> oxidized [NADPH--hemoprotein reductase] + (S)-2,3-epoxysqualene + H2O [generic compartment 1]. Genes: erg1. EC 1.14.14.17
- sterol 14alpha-demethylase: 3 reduced [NADPH--hemoprotein reductase] + lanosterol + 3 O2 <=> 3 oxidized [NADPH--hemoprotein reductase] + formate + 4,4-dimethyl-5alpha-cholesta-8,14,24-trien-3beta-ol + 4 H2O [generic compartment 1]. Genes: cyp51A or cyp51B. EC 1.14.14.154
- tryprostatin B 6-hydroxylase: reduced [NADPH--hemoprotein reductase] + tryprostatin B + O2 <=> oxidized [NADPH--hemoprotein reductase] + 6-hydroxytryprostatin B + H2O [generic compartment 1]. Genes: ftmC. EC 1.14.14.118
- fumitremorgin C synthase: reduced [NADPH--hemoprotein reductase] + tryprostatin A + O2 <=> oxidized [NADPH--hemoprotein reductase] + fumitremorgin C + 2 H2O [generic compartment 1]. Genes: ftmE. EC 1.14.19.71
- fumitremorgin C monooxygenase: 2 reduced [NADPH--hemoprotein reductase] + fumitremorgin C + 2 O2 <=> 2 oxidized [NADPH--hemoprotein reductase] + 12alpha,13alpha-dihydroxyfumitremorgin C + 2 H2O [generic compartment 1]. Genes: ftmG. EC 1.14.14.119
- [histone H3]-dimethyl-L-lysine(36) demethylase: L-lysyl(36)-[histone H3] + 2 formaldehyde + 2 CO2 + 2 succinate <=> N(6),N(6)-dimethyl-L-lysyl(36)-[histone H3] + 2 2-oxoglutarate + 2 O2 [generic compartment 1]. Genes: jhd1. EC 1.14.11.27
- sterol 14alpha-demethylase: 3 reduced [NADPH--hemoprotein reductase] + a 14alpha-methyl steroid + 3 O2 <=> 3 oxidized [NADPH--hemoprotein reductase] + a Delta(14) steroid + formate + 4 H2O [generic compartment 1]. Genes: cyp51A or cyp51B. EC 1.14.14.154
- verruculogen synthase: AH2 + 2-oxoglutarate + 2 O2 + fumitremorgin B <=> CO2 + succinate + A + verruculogen + H2O [generic compartment 1]. Genes: ftmF. EC 1.14.11.38
- tyrosinase: L-tyrosine + O2 <=> L-dopaquinone + H2O [generic compartment 1]. Genes: tyr1. EC 1.14.18.1
- 5-dehydro-6-demethoxyfumagillol synthase: 2 reduced [NADPH--hemoprotein reductase] + (+)-exo-beta-bergamotene + 3 O2 <=> 2 oxidized [NADPH--hemoprotein reductase] + 5-dehydro-6-demethoxyfumagillol + 3 H2O [generic compartment 1]. Genes: fmaG. EC 1.14.14.184
- 5-dehydro-6-demethoxyfumagillol dioxygenase: 2-oxoglutarate + 5-dehydro-6-demethoxyfumagillol + O2 <=> 5-dehydro-6-demethoxy-6-hydroxyfumagillol + CO2 + succinate [generic compartment 1]. Genes: fmaF. EC 1.14.11.82
